AALP_AA3G345500 targets
Arabis alpina, PlantRegMap

Method: promoter scan with the factor's binding motif, no further support

Genes with the motif in their promoter (191):
AALP_AA1G009900, AALP_AA1G014400, AALP_AA1G025000, AALP_AA1G033800, AALP_AA1G046500, AALP_AA1G059400, AALP_AA1G060900, AALP_AA1G085800, AALP_AA1G086600, AALP_AA1G108900, AALP_AA1G137000, AALP_AA1G137100, AALP_AA1G140400, AALP_AA1G166400, AALP_AA1G170000, AALP_AA1G188300, AALP_AA1G194800, AALP_AA1G205500, AALP_AA1G211400, AALP_AA1G247600, AALP_AA1G271700, AALP_AA1G276200, AALP_AA1G281900, AALP_AA1G333500, AALP_AA1G348500,
AALP_AA2G003600, AALP_AA2G006600, AALP_AA2G031600, AALP_AA2G038500, AALP_AA2G046400, AALP_AA2G060300, AALP_AA2G086300, AALP_AA2G091300, AALP_AA2G099100, AALP_AA2G165800, AALP_AA2G172400, AALP_AA2G179600, AALP_AA2G185400, AALP_AA2G223800, AALP_AA2G245900, AALP_AA3G050400, AALP_AA3G051000, AALP_AA3G114500, AALP_AA3G131700, AALP_AA3G132600, AALP_AA3G221000, AALP_AA3G229500, AALP_AA3G231500, AALP_AA3G264700, AALP_AA3G273600,
AALP_AA3G295900, AALP_AA3G311100, AALP_AA3G312400, AALP_AA3G320200, AALP_AA3G332800, AALP_AA3G336600, AALP_AA3G359100, AALP_AA3G371500, AALP_AA3G371600, AALP_AA4G014000, AALP_AA4G025300, AALP_AA4G026400, AALP_AA4G034600, AALP_AA4G087400, AALP_AA4G091900, AALP_AA4G119100, AALP_AA4G132900, AALP_AA4G136600, AALP_AA4G141400, AALP_AA4G164400, AALP_AA4G181300, AALP_AA4G182700, AALP_AA4G206600, AALP_AA4G213400, AALP_AA4G222600,
AALP_AA4G234400, AALP_AA4G243800, AALP_AA5G028500, AALP_AA5G045800, AALP_AA5G045900, AALP_AA5G066000, AALP_AA5G073400, AALP_AA5G085600, AALP_AA5G086000, AALP_AA5G086600, AALP_AA5G087600, AALP_AA5G093200, AALP_AA5G113400, AALP_AA5G128900, AALP_AA5G155400, AALP_AA5G169900, AALP_AA5G172900, AALP_AA5G189100, AALP_AA5G204800, AALP_AA5G214500, AALP_AA5G220700, AALP_AA5G250500, AALP_AA5G260100, AALP_AA5G262700, AALP_AA5G265000,
AALP_AA5G291300, AALP_AA6G006000, AALP_AA6G054400, AALP_AA6G054800, AALP_AA6G061300, AALP_AA6G156300, AALP_AA6G160100, AALP_AA6G173700, AALP_AA6G176500, AALP_AA6G211200, AALP_AA6G219800, AALP_AA6G224300, AALP_AA6G229100, AALP_AA6G248300, AALP_AA6G258000, AALP_AA6G271900, AALP_AA6G290500, AALP_AA6G302000, AALP_AA6G323200, AALP_AA6G333100, AALP_AA6G343000, AALP_AA6G358500, AALP_AA7G011900, AALP_AA7G020300, AALP_AA7G023400,
AALP_AA7G036500, AALP_AA7G091100, AALP_AA7G098400, AALP_AA7G115100, AALP_AA7G120200, AALP_AA7G124000, AALP_AA7G148300, AALP_AA7G150100, AALP_AA7G172700, AALP_AA7G200800, AALP_AA8G004200, AALP_AA8G026900, AALP_AA8G062600, AALP_AA8G081700, AALP_AA8G110700, AALP_AA8G125700, AALP_AA8G139100, AALP_AA8G144300, AALP_AA8G144600, AALP_AA8G164600, AALP_AA8G180800, AALP_AA8G183800, AALP_AA8G192000, AALP_AA8G197100, AALP_AA8G200500,
AALP_AA8G234900, AALP_AA8G261300, AALP_AA8G261400, AALP_AA8G275300, AALP_AA8G281400, AALP_AA8G303000, AALP_AA8G307100, AALP_AA8G309400, AALP_AA8G320400, AALP_AA8G340300, AALP_AA8G343200, AALP_AA8G352800, AALP_AA8G355400, AALP_AA8G399800, AALP_AA8G489500, AALP_AA8G490100, AALP_AA8G503200, AALP_AA8G514500, AALP_AAs39296U000100, AALP_AAs41929U000200, AALP_AAs42393U000600, AALP_AAs43197U000100, AALP_AAs44436U000100, AALP_AAs45543U000100, AALP_AAs46487U000100,
AALP_AAs51970U000300, AALP_AAs58765U000300, AALP_AAs60910U000600, AALP_AAs61551U000400, AALP_AAs62136U000100, AALP_AAs63571U000500, AALP_AAs65924U000100, AALP_AAs65931U000100, AALP_AAs67063U000100, AALP_AAs67670U000200, AALP_AAs68826U000100, AALP_AAs69744U000100, AALP_AAs69805U000100, AALP_AAs71127U000200, AALP_AAs74635U000500, AALP_AAs75002U000100
